Biotin biosynthesis in Streptomyces qinglanensis

Class: Cofactor biosynthesis. Proteins placed by automatic annotation (unreviewed entries).

Sub-pathway: 7,8-diaminononanoate from 8-amino-7-oxononanoate (SAM route)
Step 1 of 1: adenosylmethionine--8-amino-7-oxononanoate transaminase (EC 2.6.1.62). Genes: bioA (SAMN05421870_103478, A0A1H9RED2)
  (8S)-8-amino-7-oxononanoate + S-adenosyl-L-methionine = S-adenosyl-4-methylsulfanyl-2-oxobutanoate + (7R,8S)-7,8-diammoniononanoate [RHEA:16861]

Sub-pathway: biotin from 7,8-diaminononanoate
Step 1 of 2: dethiobiotin synthase (EC 6.3.3.3). Genes: bioD (SAMN05421870_103479, A0A1H9RE33)
  (7R,8S)-7,8-diammoniononanoate + CO2 + ATP = (4R,5S)-dethiobiotin + ADP + phosphate + 3 H(+) [RHEA:15805]
Step 2 of 2: biotin synthase (EC 2.8.1.6). Genes: bioB (SAMN05421870_103477, A0A1H9RDZ0)
  (4R,5S)-dethiobiotin + (sulfur carrier)-SH + 2 reduced [2Fe-2S]-[ferredoxin] + 2 S-adenosyl-L-methionine = (sulfur carrier)-H + biotin + 2 5'-deoxyadenosine + 2 L-methionine + 2 oxidized [2Fe-2S]-[ferredoxin] [RHEA:22060]
